Organism: Corynebacterium sphenisci DSM 44792. Proteins placed by automatic annotation (unreviewed entries).

Sub-pathway: D-ribose 5-phosphate from beta-D-ribopyranose
Step 2 of 2: ribokinase (EC 2.7.1.15). Genes: rbsK (CSPHI_09775, A0A1L7CZD2)
  D-ribose + ATP = D-ribose 5-phosphate + ADP + H(+) [RHEA:13697]

Pathway: D-ribose degradation (carbohydrate metabolism) in Corynebacterium sphenisci DSM 44792.
